Organism: Vitis vinifera
Source: GrapeCyc enzyme list, placed on PMN pathways by enzyme name (computationally predicted pathway/genome database)

Steps:
1. (2E,6E)-farnesyl diphosphate => (-)-β-cubebene + diphosphate (EC 4.2.3.128)
   enzyme: beta-cubebene synthase, encoded by Vitvi18g04684

Genes (1): Vitvi18g04684

This is the pathway β-cubebene biosynthesis

Identifier: PWY-6290
Synonyms: β-cubebene biosynthesis
Pathway class: Sesquiterpenoid Biosynthesis
Linked pathways: (2E,6E)-farnesyl diphosphate -> trans, trans-farnesyl diphosphate biosynthesis
Expected taxonomic range: Viridiplantae
Expected taxonomic range: Viridiplantae
References: PMID 18467455

Summary (from the reference record of this pathway):
Cubebenes are sesquiterpenes which have been isolated from a large number of flowering plants and they are commercially important as flavor ingredients in cosmetics and food products. During the history of the isolation and chemical synthesis of cubebenes there has been a confusing nomenclature, until it was finally resolved to be the same compound, namely Ylangene, copaene and cubebenes were classified as cubebenes. The terpene synthase catalyzing betacubebene has been isolated from Magnolia, shown in the above pathway. Magnolia is an ancient evergreen tree and is cultivated for horticultural purposes as well as for the large number of natural products it produces [PMID 18467455]. Studies have also shown that the structural diversity of terpenes in Magnolia may be due to the diversity of terpene synthase (TPS) genes, which in turn diverged either due to loss of introns from an ancestor TPS gene or by gain of introns of progenate TPS genes [PMID 18467455]
